(S)-3-hydroxy-3-methylglutaryl-CoA degradation in Trichophyton tonsurans CBS 112818

Class: Metabolic intermediate metabolism. Proteins placed by automatic annotation (unreviewed entries).

Sub-pathway: acetoacetate from (S)-3-hydroxy-3-methylglutaryl-CoA
Step 1 of 1: hydroxymethylglutaryl-CoA lyase (EC 4.1.3.4). Genes: TESG_01172 (F2RQN2)
  (3S)-3-hydroxy-3-methylglutaryl-CoA = acetoacetate + acetyl-CoA [RHEA:24404]
